Serotonin biosynthesis in Oryzias javanicus

Class: Aromatic compound metabolism. Proteins placed by automatic annotation (unreviewed entries).

Sub-pathway: serotonin from L-tryptophan
Step 1 of 2: tryptophan 5-monooxygenase (EC 1.14.16.4). Genes: OJAV_G00054790 (A0A437D990)
  (6R)-L-erythro-5,6,7,8-tetrahydrobiopterin + L-tryptophan + O2 = 5-hydroxy-L-tryptophan + (4aS,6R)-4a-hydroxy-L-erythro-5,6,7,8-tetrahydrobiopterin [RHEA:16709]
